Glycolysis in Beta vulgaris

Class: Carbohydrate degradation. Proteins placed by automatic annotation (unreviewed entries).

Sub-pathway: D-glyceraldehyde 3-phosphate and glycerone phosphate from D-glucose
Step 2 of 4: glucose-6-phosphate isomerase (EC 5.3.1.9). Genes: pgi (Q947L2)
  alpha-D-glucose 6-phosphate = beta-D-fructose 6-phosphate [RHEA:11816]
